Hey2
Organism: Mus musculus (translated from human by orthology)
Evidence: text mining, prediction, high-throughput screens or automatic expansion of pathway diagrams; not curated as such by hand
Identifier: Q9QUS4
Protein name: Hairy/enhancer-of-split related with YRPW motif protein 2

Text-mined or predicted regulation:
1. Hey2 (Hairy/enhancer-of-split related with YRPW motif protein 2) induces transcription of Hey2 [ExTRI; PMID 11095750, 11741889, 17020760, 23744056]
2. Foxa1 (Hepatocyte nuclear factor 3-alpha) regulates transcription of Hey2 [PAZAR, DoRothEA confidence D; PMID 21572391]
3. Foxo3 (Forkhead box protein O3) induces transcription of Hey2 [ExTRI; PMID 18388864]
4. Heyl (Hairy/enhancer-of-split related with YRPW motif-like protein) represses transcription of Hey2 [GEREDB; PMID 19631204]
5. Tal1 (T-cell acute lymphocytic leukemia protein 1 homolog) induces transcription of Hey2 [GEREDB; PMID 20511544]
6. Transcription factors without a cited paper, each regulates transcription of Hey2: Ctcf, E2f1, E2f4, Esr1, Ets1, Gata2, Gata3, Hnf4a, Mitf, Sox2, Stat1, Tfap2c [PAZAR, DoRothEA confidence D]; Pcgf2 [ReMap, DoRothEA confidence D]